MapMan bin: Chromatin organisation > histone chaperone activities > HIRA histone chaperone complex > component CABIN1
Species: Malus domestica
Database: MapMan bin assignment (PLAZA 5.0)
Identifier: 12.2.3.3
Parent bin: Chromatin organisation > histone chaperone activities > HIRA histone chaperone complex

Genes assigned to this bin (1):
- MD08G1108900
